A KEGG organism pathway
Organism: Bacillus albus (Prokaryotes > Bacteria > Bacilli > Bacillus)
The steps and any description are KEGG's general ones. This genome's genes are matched to them by orthology.

Genes:
* QRY64_01350: class I adenylate-forming enzyme family protein [K01897; EC 6.2.1.3]
* QRY64_07970: fatty acid--CoA ligase family protein [K01897; EC 6.2.1.3]
* QRY64_25515: long-chain-fatty-acid--CoA ligase [K01897; EC 6.2.1.3]
* icd (QRY64_25875): NADP-dependent isocitrate dehydrogenase [K00031; EC 1.1.1.42]
* mvaB (QRY64_14800): hydroxymethylglutaryl-CoA lyase [K01640; EC 4.1.3.4]
* katB (QRY64_08275): catalase [K03781; EC 1.11.1.6]
* QRY64_17215: catalase [K03781; EC 1.11.1.6]
* sodC (QRY64_27490): superoxide dismutase [Cu-Zn] [K04565; EC 1.15.1.1]
* QRY64_09755: superoxide dismutase [K04564; EC 1.15.1.1]
* sodA (QRY64_24295): superoxide dismutase [Mn] [K04564; EC 1.15.1.1]
* sodA (QRY64_30000): superoxide dismutase [Mn] [K04564; EC 1.15.1.1]

The pathway described above: Peroxisome - Bacillus albus
KEGG pathway balu04146
Class: Cellular Processes > Transport and catabolism

Peroxisomes are essential organelles that play a key role in redox signalling and lipid homeostasis. They contribute to many crucial metabolic processes such as fatty acid oxidation, biosynthesis of ether lipids and free radical detoxification. The biogenesis of peroxisomes starts with the early peroxins PEX3, PEX16 and PEX19 and proceeds via several steps. The import of membrane proteins into peroxisomes needs PEX19 for recognition, targeting and insertion via docking at PEX3. Matrix proteins in the cytosol are recognized by peroxisomal targeting signals (PTS) and transported to the docking complex at the peroxisomal membrane. Peroxisomes' deficiencies lead to severe and often fatal inherited peroxisomal disorders (PD). PDs are usually classified in two groups. The first group is disorders of peroxisome biogenesis which include Zellweger syndrome, and the second group is single peroxisomal enzyme deficiencies.
